A KEGG organism pathway
Organism: Desulfovibrio ferrophilus (Prokaryotes > Bacteria > Thermodesulfobacteriota > Desulfovibrio)
The steps and any description are KEGG's general ones. This genome's genes are matched to them by orthology.

Genes:
DFE_0585: 5-formyltetrahydrofolate cyclo-ligase [K01934; EC 6.3.3.2]
glyA (DFE_2221): serine hydroxymethyltransferase [K00600; EC 2.1.2.1]
DFE_1142: Homocysteine S-methyltransferase [K00548; EC 2.1.1.13]

This pathway is Folate transport and metabolism - Desulfovibrio ferrophilus.
KEGG pathway dfl04981
Class: Organismal Systems > Digestive system
